Pathway: Cysteine and methionine metabolism - Marinobacterium rhizophilum
KEGG pathway mrz00270
Organism: Marinobacterium rhizophilum (Prokaryotes > Bacteria > other Gammaproteobacteria > Marinobacterium)
Projected from a reference pathway through KEGG orthologs, so not all of it need apply to this organism.
Class: Metabolism > Amino acid metabolism

Cysteine and methionine are sulfur-containing amino acids. Cysteine is synthesized from serine through different pathways in different organism groups. In bacteria and plants, cysteine is converted from serine (via acetylserine) by transfer of hydrogen sulfide. In animals, methionine-derived homocysteine is used as sulfur source and its condensation product with serine (cystathionine) is converted to cysteine. Cysteine is metabolized to pyruvate in multiple routes. Methionine is an essential amino acid, which animals cannot synthesize. In bacteria and plants, methionine is synthesized from aspartate. S-Adenosylmethionine (SAM), synthesized from methionine and ATP, is a methyl group donor in many important transfer reactions including DNA methylation for regulation of gene expression. SAM may also be used to regenerate methionine in the methionine salvage pathway.

[Cysteine biosynthesis, serine => cysteine (module M00021, complete in this genome)]
1) L-Serine <=> O-Acetyl-L-serine. L-Serine + Acetyl-CoA <=> O-Acetyl-L-serine + CoA (R00586, EC 2.3.1.30). Catalysed by serine O-acetyltransferase: cysE (KDW95_13915).
2) O-Acetyl-L-serine + Hydrogen sulfide => L-Cysteine. O-Acetyl-L-serine + Hydrogen sulfide <=> L-Cysteine + Acetate (R00897, EC 2.5.1.47). Catalysed by cysteine synthase: KDW95_09860, cysK (KDW95_22150).

[Methionine salvage pathway (module M00034, partly present)]
1) L-Methionine => S-Adenosyl-L-methionine. Orthophosphate + Diphosphate + S-Adenosyl-L-methionine <=> ATP + L-Methionine + H2O (R00177, EC 2.5.1.6). Catalysed by S-adenosylmethionine synthetase: metK (KDW95_14745).
2) S-Adenosyl-L-methionine => S-Adenosylmethioninamine. S-Adenosyl-L-methionine + H+ <=> S-Adenosylmethioninamine + CO2 (R00178, EC 4.1.1.50). Catalysed by S-adenosylmethionine decarboxylase: speD (KDW95_09260).
3) S-Adenosylmethioninamine => 5'-Methylthioadenosine. S-Adenosylmethioninamine + Putrescine <=> 5'-Methylthioadenosine + Spermidine (R01920, EC 2.5.1.16). Catalysed by spermidine synthase: speE (KDW95_06375).
4) 5'-Methylthioadenosine => 5-Methylthio-D-ribose. 5'-Methylthioadenosine + H2O <=> Adenine + 5-Methylthio-D-ribose (R01401, EC 3.2.2.9). Catalysed by adenosylhomocysteine nucleosidase: mtnN (KDW95_07570).
5) 5-Methylthio-D-ribose => S-Methyl-5-thio-D-ribose 1-phosphate. ATP + 5-Methylthio-D-ribose <=> ADP + S-Methyl-5-thio-D-ribose 1-phosphate (R04143, EC 2.7.1.100). Catalysed by 5-methylthioribose kinase: mtnK (KDW95_01960).
- Alternative to steps 4-5: 5'-Methylthioadenosine => S-Methyl-5-thio-D-ribose 1-phosphate. 5'-Methylthioadenosine + Orthophosphate <=> Adenine + S-Methyl-5-thio-D-ribose 1-phosphate (R01402, EC 2.4.2.28). Catalysed by purine-nucleoside/S-methyl-5'-thioadenosine phosphorylase / adenosine deaminase: pgeF (KDW95_17850).
6) S-Methyl-5-thio-D-ribose 1-phosphate <=> S-Methyl-5-thio-D-ribulose 1-phosphate (R04420, EC 5.3.1.23). Catalysed by methylthioribose-1-phosphate isomerase: mtnA (KDW95_01955).
7) S-Methyl-5-thio-D-ribulose 1-phosphate => 2,3-Diketo-5-methylthiopentyl-1-phosphate. S-Methyl-5-thio-D-ribulose 1-phosphate <=> 2,3-Diketo-5-methylthiopentyl-1-phosphate + H2O (R07392, EC 4.2.1.109). Catalysed by methylthioribulose-1-phosphate dehydratase: KDW95_01925.
8) 2,3-Diketo-5-methylthiopentyl-1-phosphate => 2-Hydroxy-3-keto-5-methylthiopentenyl-1-phosphate. Reaction R07393. No gene is listed for this step.
9) 2-Hydroxy-3-keto-5-methylthiopentenyl-1-phosphate => 1,2-Dihydroxy-5-(methylthio)pent-1-en-3-one. Reaction R07394. No gene is listed for this step.
- Alternative to steps 8-9: 2,3-Diketo-5-methylthiopentyl-1-phosphate => 1,2-Dihydroxy-5-(methylthio)pent-1-en-3-one. 2,3-Diketo-5-methylthiopentyl-1-phosphate + H2O <=> 1,2-Dihydroxy-5-(methylthio)pent-1-en-3-one + Orthophosphate (R07395, EC 3.1.3.77). Catalysed by enolase-phosphatase E1: mtnC (KDW95_01930).
10) 1,2-Dihydroxy-5-(methylthio)pent-1-en-3-one => 4-Methylthio-2-oxobutanoic acid. 1,2-Dihydroxy-5-(methylthio)pent-1-en-3-one + Oxygen <=> 4-Methylthio-2-oxobutanoic acid + Formate (R07364, EC 1.13.11.54). Catalysed by 1,2-dihydroxy-3-keto-5-methylthiopentene dioxygenase: KDW95_01935.
11) 4-Methylthio-2-oxobutanoic acid => L-Methionine. Reaction R07396 or R12507. No gene is listed for this step.

[Methionine biosynthesis, aspartate => homoserine => methionine (module M00017, partly present)]
1) L-Aspartate => 4-Phospho-L-aspartate. ATP + L-Aspartate <=> ADP + 4-Phospho-L-aspartate (R00480, EC 2.7.2.4). Catalysed by aspartate kinase: KDW95_12890, KDW95_15045.
2) 4-Phospho-L-aspartate => L-Aspartate 4-semialdehyde. L-Aspartate 4-semialdehyde + Orthophosphate + NADP+ <=> 4-Phospho-L-aspartate + NADPH + H+ (R02291, EC 1.2.1.11). Catalysed by aspartate-semialdehyde dehydrogenase: KDW95_06320, asd (KDW95_06325).
3) L-Aspartate 4-semialdehyde <=> L-Homoserine. L-Homoserine + NAD+ <=> L-Aspartate 4-semialdehyde + NADH + H+ (R01773, EC 1.1.1.3). Catalysed by homoserine dehydrogenase: KDW95_13795. Alternatively: L-Homoserine + NADP+ <=> L-Aspartate 4-semialdehyde + NADPH + H+ (R01775, EC 1.1.1.3). Catalysed by homoserine dehydrogenase: KDW95_13795.
4) L-Homoserine <=> O-Succinyl-L-homoserine. Succinyl-CoA + L-Homoserine <=> CoA + O-Succinyl-L-homoserine (R01777, EC 2.3.1.46). Catalysed by homoserine O-acetyltransferase/O-succinyltransferase: KDW95_14860; homoserine O-succinyltransferase/O-acetyltransferase: metA (KDW95_20230).
5) O-Succinyl-L-homoserine => L-Cystathionine. Reaction R03260. No gene is listed for this step.
6) From the product of step 3: L-Homoserine => O-Phospho-L-homoserine. Reaction R01771. No gene is listed for this step.
7) O-Phospho-L-homoserine => L-Cystathionine. Reaction R13363. No gene is listed for this step.
8) L-Cystathionine => L-Homocysteine. L-Cystathionine + H2O <=> L-Homocysteine + Ammonia + Pyruvate (R01286, EC 4.4.1.13). Catalysed by cysteine-S-conjugate beta-lyase: KDW95_13540.
9) L-Homocysteine => L-Methionine. 5-Methyltetrahydrofolate + L-Homocysteine <=> Tetrahydrofolate + L-Methionine (R00946, EC 2.1.1.13). Catalysed by 5-methyltetrahydrofolate--homocysteine methyltransferase: metH (KDW95_03875). Alternatively: 5-Methyltetrahydropteroyltri-L-glutamate + L-Homocysteine <=> Tetrahydropteroyltri-L-glutamate + L-Methionine (R04405, EC 2.1.1.14). Catalysed by 5-methyltetrahydropteroyltriglutamate--homocysteine methyltransferase: metE (KDW95_01980).

[Cysteine biosynthesis, methionine => cysteine (module M00609, partly present)]
1) L-Methionine => S-Adenosyl-L-methionine. Reaction R00177 (metK), as in step 1 of module M00034.
2) S-Adenosyl-L-methionine => S-Adenosyl-L-homocysteine. Reaction R10404. No gene is listed for this step.
3) S-Adenosyl-L-homocysteine => S-Ribosyl-L-homocysteine. S-Adenosyl-L-homocysteine + H2O <=> S-Ribosyl-L-homocysteine + Adenine (R00194, EC 3.2.2.9). Catalysed by adenosylhomocysteine nucleosidase: mtnN.
4) S-Ribosyl-L-homocysteine => L-Homocysteine. S-Ribosyl-L-homocysteine <=> (S)-4,5-Dihydroxypentane-2,3-dione + L-Homocysteine (R01291, EC 4.4.1.21). Catalysed by S-ribosylhomocysteine lyase: luxS (KDW95_20250).
5) L-Homocysteine => L-Cystathionine. Reaction R10305. No gene is listed for this step.
6) L-Cystathionine <=> L-Cysteine. Reaction R01001. No gene is listed for this step.

[Further reactions]
- Methanethiol => L-Methionine. O-Acetyl-L-homoserine + Methanethiol <=> L-Methionine + Acetate (R00651, EC 2.5.1.49). Catalysed by O-acetylhomoserine (thiol)-lyase: KDW95_14305.
- 1,2-Dihydroxy-5-(methylthio)pent-1-en-3-one => 3-(Methylthio)propanoate. 1,2-Dihydroxy-5-(methylthio)pent-1-en-3-one + Oxygen <=> 3-(Methylthio)propanoate + Formate + CO (R07363, EC 1.13.11.53). Catalysed by 1,2-dihydroxy-3-keto-5-methylthiopentene dioxygenase: KDW95_01935.
- L-Homoserine => O-Acetyl-L-homoserine. Acetyl-CoA + L-Homoserine <=> CoA + O-Acetyl-L-homoserine (R01776, EC 2.3.1.31). Catalysed by homoserine O-acetyltransferase/O-succinyltransferase: KDW95_14860; homoserine O-succinyltransferase/O-acetyltransferase: metA.
- O-Acetyl-L-homoserine => L-Homocysteine. O-Acetyl-L-homoserine + Hydrogen sulfide <=> L-Homocysteine + Acetate (R01287, EC 2.5.1.49). Catalysed by O-acetylhomoserine (thiol)-lyase: KDW95_14305.
- O-Acetyl-L-homoserine => L-Homocysteine. O-Acetyl-L-homoserine + Thiosulfate + Thioredoxin + H+ <=> L-Homocysteine + Sulfite + Thioredoxin disulfide + Acetate (R02026). Catalysed by O-acetylhomoserine (thiol)-lyase: KDW95_14305.
- 2-Oxobutanoate <=> (S)-2-Aminobutanoate. (S)-2-Aminobutanoate + 2-Oxoglutarate <=> 2-Oxobutanoate + L-Glutamate (R10991, EC 2.6.1.42). Catalysed by branched-chain amino acid aminotransferase: KDW95_14970.
- (S)-2-Aminobutanoate => gamma-L-Glutamyl-L-2-aminobutyrate. ATP + L-Glutamate + (S)-2-Aminobutanoate <=> ADP + Orthophosphate + gamma-L-Glutamyl-L-2-aminobutyrate (R10993, EC 6.3.2.2). Catalysed by glutamate---cysteine ligase: KDW95_17030.
- gamma-L-Glutamyl-L-2-aminobutyrate => Ophthalmate. ATP + gamma-L-Glutamyl-L-2-aminobutyrate + Glycine <=> ADP + Orthophosphate + Ophthalmate (R10994, EC 6.3.2.3). Catalysed by glutathione synthase: gshB (KDW95_14775).
- O-Succinyl-L-homoserine => L-Homocysteine. O-Succinyl-L-homoserine + Hydrogen sulfide <=> L-Homocysteine + Succinate (R01288, EC 2.5.1.-). Catalysed by O-succinylhomoserine sulfhydrylase: KDW95_06265.
- L-Cysteine <=> Pyruvate. L-Cysteine + H2O <=> Hydrogen sulfide + Pyruvate + Ammonia (R00782, EC 4.4.1.13). Catalysed by cysteine-S-conjugate beta-lyase: KDW95_13540.
- 3-Sulfino-L-alanine => 3-Sulfinylpyruvate. 3-Sulfino-L-alanine + 2-Oxoglutarate <=> 3-Sulfinylpyruvate + L-Glutamate (R02619, EC 2.6.1.1). Catalysed by aspartate aminotransferase: KDW95_02255.
- Mercaptopyruvate => Pyruvate. Mercaptopyruvate + Thioredoxin <=> Hydrogen sulfide + Pyruvate + Thioredoxin disulfide (R03105, EC 2.8.1.2). Catalysed by thiosulfate/3-mercaptopyruvate sulfurtransferase: KDW95_21345, KDW95_22140.
- L-Cysteine <=> Mercaptopyruvate. L-Cysteine + 2-Oxoglutarate <=> Mercaptopyruvate + Glutamate (R00896, EC 2.6.1.1). Catalysed by aspartate aminotransferase: KDW95_02255.
- L-Cysteate <=> 3-Sulfopyruvate. L-Cysteate + 2-Oxoglutarate <=> 3-Sulfopyruvate + L-Glutamate (R02433, EC 2.6.1.1). Catalysed by aspartate aminotransferase: KDW95_02255.
- L-Cysteate => HSO3- + Pyruvate. L-Cysteate + H2O <=> Pyruvate + HSO3- + Ammonia (R07634, EC 4.4.1.25). Catalysed by L-cysteate sulfo-lyase: KDW95_18175.
- L-Cystine => Thiocysteine. L-Cystine + H2O <=> Pyruvate + Ammonia + Thiocysteine (R02408, EC 4.4.1.13). Catalysed by cysteine-S-conjugate beta-lyase: KDW95_13540.
- L-Serine => Dehydroalanine. L-Serine <=> Dehydroalanine + H2O (R00590, EC 4.3.1.17). Catalysed by L-serine dehydratase: KDW95_13010, KDW95_13120, KDW95_16165, KDW95_02785; L-serine/L-threonine ammonia-lyase: KDW95_16955.
- O-Phospho-L-serine <=> 3-Phosphonooxypyruvate. O-Phospho-L-serine + 2-Oxoglutarate <=> 3-Phosphonooxypyruvate + L-Glutamate (R04173, EC 2.6.1.52). Catalysed by phosphoserine aminotransferase: serC (KDW95_11120).
- 3-Phosphonooxypyruvate <=> 3-Phospho-D-glycerate. 3-Phospho-D-glycerate + NAD+ <=> 3-Phosphonooxypyruvate + NADH + H+ (R01513, EC 1.1.1.95). Catalysed by D-3-phosphoglycerate dehydrogenase / 2-oxoglutarate reductase: serA (KDW95_14480), KDW95_06060.
- O-Phospho-L-serine => L-Cysteine. O-Phospho-L-serine + Hydrogen sulfide <=> L-Cysteine + Orthophosphate (R07274, EC 2.5.1.47). Catalysed by cysteine synthase: KDW95_09860, cysK.
- 1-Aminocyclopropane-1-carboxylate => 2-Oxobutanoate. 1-Aminocyclopropane-1-carboxylate + H2O <=> 2-Oxobutanoate + Ammonia (R00997, EC 3.5.99.7). Catalysed by 1-aminocyclopropane-1-carboxylate deaminase: KDW95_09110.
- O-Acetyl-L-serine => S-Sulfo-L-cysteine. O-Acetyl-L-serine + Thiosulfate <=> S-Sulfo-L-cysteine + Acetate (R03132, EC 2.5.1.144). Catalysed by S-sulfo-L-cysteine synthase (O-acetyl-L-serine-dependent): cysM (KDW95_21615).
- (2R)-3-Sulfolactate <=> 3-Sulfopyruvate. (2R)-3-Sulfolactate + NAD+ <=> 3-Sulfopyruvate + NADH + H+ (R07136, EC 1.1.1.37). Catalysed by malate dehydrogenase: KDW95_07635.
- D-Cysteate + H2O <=> Pyruvate + HSO3- + Ammonia (R13759). Catalysed by L-cysteate sulfo-lyase: KDW95_18175.

[Compounds on the reference map, across all species]
S-Adenosyl-L-methionine; S-Adenosyl-L-homocysteine; Pyruvate; L-Alanine; L-Aspartate; Glutathione; Sulfate; L-Serine; L-Methionine; Sulfite; L-Cysteine; 2-Oxobutanoate; L-Homocysteine; 5'-Methylthioadenosine; 3-Phospho-D-glycerate; L-Homoserine; Hydrogen sulfide; Methanethiol; L-Aspartate 4-semialdehyde; L-Cystine; L-Cysteate; 3-Sulfino-L-alanine; D-Cysteine; Mercaptopyruvate; O-Acetyl-L-serine; O-Phospho-L-serine; O-Acetyl-L-homoserine; O-Succinyl-L-homoserine; S-Adenosylmethioninamine; 4-Methylthio-2-oxobutanoic acid; 1-Aminocyclopropane-1-carboxylate; L-Homocystine; Thiocysteine; Dehydroalanine; L-Cystathionine; (S)-2-Aminobutanoate; L-Methionine S-oxide; 4-Phospho-L-aspartate; 5-Methylthio-D-ribose; N-Formylmethionine; 3-Phosphonooxypyruvate; S-Inosyl-L-homocysteine; S-Ribosyl-L-homocysteine; S-Methyl-5-thio-D-ribose 1-phosphate; S-Methyl-5-thio-D-ribulose 1-phosphate; Nicotianamine; Aminoacyl-L-methionine; S-Glutathionyl-L-cysteine; 3-Sulfinylpyruvate; 3-Sulfopyruvate; 3-Mercaptolactate; S-Sulfo-L-cysteine; Ethylene; 3-(Methylthio)propanoate; Sulfur dioxide; 1-Deoxy-D-xylulose 5-phosphate; HSO3-; (S)-3-Sulfolactate; (2R)-3-Sulfolactate; 1,2-Dihydroxy-5-(methylthio)pent-1-en-3-one; 2,3-Diketo-5-methylthiopentyl-1-phosphate; 2-Hydroxy-3-keto-5-methylthiopentenyl-1-phosphate; N-Acyl-L-homoserine lactone; 5'-S-Methyl-5'-thioinosine; gamma-L-Glutamyl-L-2-aminobutyrate; Ophthalmate; S-Methyl-1-thio-D-xylulose 5-phosphate

[Modules complete in this genome]
- Cysteine biosynthesis, serine => cysteine (M00021)

[Related pathways]
- Glycolysis / Gluconeogenesis; Alanine, aspartate and glutamate metabolism; Glycine, serine and threonine metabolism; Valine, leucine and isoleucine biosynthesis; Taurine and hypotaurine metabolism; Glutathione metabolism; Pyruvate metabolism; Propanoate metabolism; Pantothenate and CoA biosynthesis; Terpenoid backbone biosynthesis; Sulfur metabolism
